Organism: Cynara cardunculus var. scolymus. Proteins placed by automatic annotation (unreviewed entries).

Sub-pathway: 5-amino-6-(D-ribitylamino)uracil from GTP
Step 1 of 4: GTP cyclohydrolase II (EC 3.5.4.25). Genes: Ccrd_019882 (A0A103Y3J1), Ccrd_018114 (A0A103Y6V4), Ccrd_004545 (A0A124SCC8)
  GTP + 4 H2O = 2,5-diamino-6-hydroxy-4-(5-phosphoribosylamino)-pyrimidine + formate + 2 phosphate + 3 H(+) [RHEA:23704]
Step 3 of 4. Genes: Ccrd_024889 (A0A118JSQ6)
  2,5-diamino-6-hydroxy-4-(5-phosphoribosylamino)-pyrimidine + H2O = 2,5,6-triamino-4-hydroxypyrimidine + D-ribose 5-phosphate [RHEA:23436]
  5-amino-6-(5-phospho-D-ribosylamino)uracil + H2O = 5,6-diaminouracil + D-ribose 5-phosphate [RHEA:55020]

Sub-pathway: riboflavin from 2-hydroxy-3-oxobutyl phosphate and 5-amino-6-(D-ribitylamino)uracil
Step 1 of 2: 6,7-dimethyl-8-ribityllumazine synthase (EC 2.5.1.78). Genes: Ccrd_016400 (A0A103YA07)
  (2S)-2-hydroxy-3-oxobutyl phosphate + 5-amino-6-(D-ribitylamino)uracil = 6,7-dimethyl-8-(1-D-ribityl)lumazine + phosphate + 2 H2O + H(+) [RHEA:26152]

Not placed at a step:
Other members. Genes: Ccrd_000665 (A0A103XUM9)

Pathway: riboflavin biosynthesis (cofactor biosynthesis) in Cynara cardunculus var. scolymus.
